ecModel_batch_curated (Yeast-Species-GEMs, ec_Komagataella_pastoris_GEM): RNA degradation
Organism: Komagataella pastoris
4 reactions and 6 genes.

1. phosphofructokinase (No1) (r_0886No1)
   ATP + D-fructose 6-phosphate + 7.7809e-07 prot_Q92448 -> ADP + D-fructose 1,6-bisphosphate + H+  (cytoplasm)
   Genes: PFK1

2. phosphofructokinase (s7p) (No1) (r_0887No1)
   ATP + sedoheptulose 7-phosphate + 7.7809e-07 prot_Q92448 -> ADP + H+ + sedoheptulose 1,7-bisphosphate  (cytoplasm)
   Genes: PFK1

3. enolase (r_0366), EC 4.2.1.11
   2-phospho-D-glyceric acid -> H2O + phosphoenolpyruvate  (cytoplasm)
   Genes: ERR2 or ENO1 or ENO2 or ERR3 or ERR1

4. enolase (reversible) (r_0366_REV), EC 4.2.1.11
   H2O + phosphoenolpyruvate -> 2-phospho-D-glyceric acid  (cytoplasm)
   Genes: ERR2 or ENO1 or ENO2 or ERR3 or ERR1

Genes: ERR2, ENO1, ENO2, ERR3, ERR1, PFK1